COPII-mediated vesicle transport

Organism: Rattus norvegicus
Source: Reactome R-RNO-204005; GO: COPII vesicle coat assembly (GO:0048208)

Inferred computationally, by protein orthology, from the curated human pathway; names of forms and residue numbers follow that pathway's proteins.

References, PMID: 11252894, 17316621

Part of: ER to Golgi Anterograde Transport

Steps in order, forming a cycle whose starting point here is arbitrary:

Step 1. Vesicle budding
Inputs: COPII cargo:receptors:SAR1B:GTP:SEC23:SEC24:SEC16A:SEC16B:TFG hexamer:SEC13:SEC31:SEC23IP:v-SNARES [endoplasmic reticulum membrane]
Outputs: SAR1B [cytosol] + COPII cargo:receptors:SEC23:SEC24:SEC13:SEC31:SEC23IP:v-SNAREs [ER to Golgi transport vesicle membrane] + TFG hexamer [cytosol] + SEC16A:SEC16B [cytosol] + Pi [cytosol]
Catalysed by: COPII cargo:receptors:SAR1B:GTP:SEC23:SEC24:SEC16A:SEC16B:TFG hexamer:SEC13:SEC31:SEC23IP:v-SNARES [endoplasmic reticulum membrane], GTPase activity (EC 3.6.5.-)
Where:
  COPII cargo:receptors:SAR1B:GTP:SEC23:SEC24:SEC16A:SEC16B:TFG hexamer:SEC13:SEC31:SEC23IP:v-SNARES = complex of COPII cargo:receptors:SAR1B:GTP:SEC23:SEC24:SEC16A:SEC16B:TFG hexamer, SEC31:SEC13:SEC23IP, ER-to-ERGIC v-SNARES
  COPII cargo:receptors:SAR1B:GTP:SEC23:SEC24:SEC16A:SEC16B:TFG hexamer = complex of COPII cargo receptors:SAR1B:GTP:SEC23:SEC24, TFG hexamer, SEC16A:SEC16B
  COPII cargo receptors:SAR1B:GTP:SEC23:SEC24 = complex of SAR1B:GTP, SEC23:SEC24, COPII cargo:receptors
  SAR1B:GTP = complex of GTP, SAR1B
  SEC23:SEC24 = complex of SEC23A, SEC24
  SEC24 = any of SEC24A, SEC24B, SEC24C, SEC24D
  COPII cargo:receptors = any of SEC23A:SEC24C,D:GOSR2,STX5, procollagen VII:SEC24C:SEC23A, LMAN1:MCFD2:glycosylated FV, FVIII precursor, CNIH1:TFGA,AREG precursors, CNIH2,3:GRIA1, TMED2:TMED10 tetramer:GPI-CD59, GPI-FOLR1, LMAN receptor:glycosylated cargo
  SEC23A:SEC24C,D:GOSR2,STX5 = complex of SEC23A, GOSR2,STX5, SEC24C,D
  GOSR2,STX5 = any of GOSR2, STX5
  SEC24C,D = any of SEC24C, SEC24D
  procollagen VII:SEC24C:SEC23A = complex of SEC23A, SEC24C, Procollagen type VII, nascent procollagen VII vesicle
  Procollagen type VII = complex of 3 3x4Hyp-3Hyp-GalHyl-COL7A1
  3x4Hyp-3Hyp-GalHyl-COL7A1: with 3 x (2S,4R)-4-hydroxyproline, (2S,3S)-3-hydroxyproline, O5-galactosyl-L-hydroxylysine
  LMAN1:MCFD2:glycosylated FV, FVIII precursor = complex of hexameric LMAN1:MCFD2, F8
  hexameric LMAN1:MCFD2 = complex of 6 MCFD2, 6 LMAN1
  CNIH1:TFGA,AREG precursors = complex of CNIH1, TFGA, AREG precursors
  TFGA, AREG precursors = any of Areg, Tgfa
  CNIH2,3:GRIA1 = complex of CNIH2,3, GRIA1
  CNIH2,3 = any of CNIH2, CNIH3
  TMED2:TMED10 tetramer:GPI-CD59, GPI-FOLR1 = complex of GPI-CD59, GPI-FOLR1, TMED2:TMED10 tetramer
  GPI-CD59, GPI-FOLR1 = any of GPI-FOLR1, GPI-CD59 (Cd59b)
  GPI-FOLR1: with L-serine amide at 201
  GPI-CD59 (Cd59b): with L-asparagine amide at 102
  TMED2:TMED10 tetramer = complex of 2 TMED2, 2 TMED10
  LMAN receptor:glycosylated cargo = complex of LMAN family receptors, glycosylated LMAN cargo
  LMAN family receptors = any of LMAN1 hexamer, LMAN2, LMAN2L, LMAN1L
  LMAN1 hexamer = complex of 6 LMAN1
  glycosylated LMAN cargo = any of (Glc)3(GlcNAc)2(Man)9-CTSC (Ctsc), (Glc)3(GlcNAc)2(Man)9-CTSZ, Serpina1 {N4-(N-acetylamino)glucosyl-L-asparagine}
  (Glc)3(GlcNAc)2(Man)9-CTSC (Ctsc): with N4-(N-acetylamino)glucosyl-L-asparagine
  (Glc)3(GlcNAc)2(Man)9-CTSZ: with N4-(N-acetylamino)glucosyl-L-asparagine
  TFG hexamer = complex of 6 TFG
  SEC16A:SEC16B = complex of SEC16A, SEC16B
  SEC31:SEC13:SEC23IP = complex of Sec23ip, 2 SEC31, 2 SEC13
  SEC31 = any of SEC31A, SEC31B
  ER-to-ERGIC v-SNARES = any of PalmC-YKT6, SEC22A, M0R3S2
  PalmC-YKT6: with S-palmitoyl-L-cysteine at 194
  COPII cargo:receptors:SEC23:SEC24:SEC13:SEC31:SEC23IP:v-SNAREs = complex of SEC23:SEC24, SEC13:SEC31:SEC23IP, ER-to-ERGIC v-SNARES, COPII cargo:receptors
  SEC13:SEC31:SEC23IP = complex of Sec23ip, 2 SEC13, 2 SEC31
References, PMID: 10982397, 10825291
Next: step 2

Step 2. COPII coat binds TRAPPCII and RAB1:GDP
Inputs: COPII cargo:receptors:SEC23:SEC24:SEC13:SEC31:SEC23IP:v-SNAREs [ER to Golgi transport vesicle membrane] + RAB1:GDP [cytosol] + TRAPPCII [cytosol]
Outputs: COPII cargo:receptors:SEC23:SEC24:SEC13:SEC31:SEC23IP:v-SNAREs:TRAPPCII:RAB1:GDP [COPII-coated ER to Golgi transport vesicle]
Where:
  RAB1:GDP = complex of GDP, RAB1
  RAB1 = any of RAB1A, RAB1B
  TRAPPCII = complex of Trappc1, Trappc9, Trappc5, Trappc6b, Trappc6a, Trappc2, Trappc4, Trappc10, Trappc2l, Trappc3
  COPII cargo:receptors:SEC23:SEC24:SEC13:SEC31:SEC23IP:v-SNAREs:TRAPPCII:RAB1:GDP = complex of COPII cargo:receptors:SEC23:SEC24:SEC13:SEC31:SEC23IP:v-SNAREs, RAB1:GDP, TRAPPCII
References, PMID: 21532587, 20966969, 24917561, 17287728
Next: step 3

Step 3. Nucleotide exchange on RAB1
Inputs: GTP [cytosol] + COPII cargo:receptors:SEC23:SEC24:SEC13:SEC31:SEC23IP:v-SNAREs:TRAPPCII:RAB1:GDP [COPII-coated ER to Golgi transport vesicle]
Outputs: GDP [cytosol] + COPII cargo:receptors:SEC23:SEC24:SEC13:SEC31:SEC23IP:v-SNAREs:TRAPPCII:RAB1:GTP [COPII-coated ER to Golgi transport vesicle]
Catalysed by: COPII cargo:receptors:SEC23:SEC24:SEC13:SEC31:SEC23IP:v-SNAREs:TRAPPCII:RAB1:GDP [COPII-coated ER to Golgi transport vesicle], guanyl-nucleotide exchange factor activity (active unit: TRAPPCII)
Where:
  COPII cargo:receptors:SEC23:SEC24:SEC13:SEC31:SEC23IP:v-SNAREs:TRAPPCII:RAB1:GTP = complex of RAB1:GTP, COPII cargo:receptors:SEC23:SEC24:SEC13:SEC31:SEC23IP:v-SNAREs, TRAPPCII
  RAB1:GTP = complex of RAB1, GTP
References, PMID: 19656848, 24917561
Next: step 4

Step 4. RAB1:GTP binds USO1 and GORASP1:GOLGA2
Inputs: COPII cargo:receptors:SEC23:SEC24:SEC13:SEC31:SEC23IP:v-SNAREs:TRAPPCII:RAB1:GTP [COPII-coated ER to Golgi transport vesicle] + GOLGA2:GORASP1 [endoplasmic reticulum-Golgi intermediate compartment membrane] + USO1 homodimer [cytosol]
Outputs: COPII cargo:receptors:SEC23:SEC24:SEC13:SEC31:SEC23IP:v-SNAREs:TRAPPCII:RAB1:GTP:USO1 homodimer:GOLGA2:GORASP1 [endoplasmic reticulum-Golgi intermediate compartment membrane]
Where:
  GOLGA2:GORASP1 = complex of Gorasp1, GOLGA2
  USO1 homodimer = complex of 2 USO1
  COPII cargo:receptors:SEC23:SEC24:SEC13:SEC31:SEC23IP:v-SNAREs:TRAPPCII:RAB1:GTP:USO1 homodimer:GOLGA2:GORASP1 = complex of COPII cargo:receptors:SEC23:SEC24:SEC13:SEC31:SEC23IP:v-SNAREs:TRAPPCII:RAB1:GTP, USO1 homodimer, GOLGA2:GORASP1
References, PMID: 11927603, 23378591, 9150144, 23698585, 10679020, 10903204, 11306556, 16624868, 11285137
Next: step 5

Step 5. CSNK1D phosphorylates SEC23
Inputs: 3 ATP [cytosol] + COPII cargo:receptors:SEC23:SEC24:SEC13:SEC31:SEC23IP:v-SNAREs:TRAPPCII:RAB1:GTP:USO1 homodimer:GOLGA2:GORASP1 [endoplasmic reticulum-Golgi intermediate compartment membrane]
Outputs: RAB1:GTP [endoplasmic reticulum-Golgi intermediate compartment membrane] + p-SEC24 [cytosol] + SEC31:SEC13:SEC23IP [cytosol] + COPII cargo:receptors:v:SNAREs:GOLGA2:GORASP1:USO1 homodimer [endoplasmic reticulum-Golgi intermediate compartment membrane] + phospho-Sec23a [cytosol] + TRAPPCII [cytosol] + 3 ADP [cytosol]
Catalysed by: CSNK1D [endoplasmic reticulum-Golgi intermediate compartment membrane], protein serine/threonine kinase activity (EC 2.7.11.-)
Where:
  p-SEC24 = any of phospho-Sec24a, phospho-Sec24b, phospho-Sec24c, phospho-Sec24d
  phospho-Sec24a: with phosphorylated residue
  phospho-Sec24b: with phosphorylated residue
  phospho-Sec24c: with phosphorylated residue
  phospho-Sec24d: with phosphorylated residue
  COPII cargo:receptors:v:SNAREs:GOLGA2:GORASP1:USO1 homodimer = complex of USO1 homodimer, GOLGA2:GORASP1, ER-to-ERGIC v-SNARES, COPII cargo:receptors
  phospho-Sec23a: with O-phospho-L-serine at 738, O-phospho-L-threonine at 744
References, PMID: 21532587
Next: step 10, step 8

Step 6. TBC1D20 binds RAB1:GTP
Inputs: RAB1:GTP + TBC1D20 homologue Q6AXR1
Outputs: RAB1:GTP:TBC1D20
Compartment: endoplasmic reticulum-Golgi intermediate compartment membrane
Where:
  RAB1:GTP:TBC1D20 = complex of RAB1:GTP, TBC1D20 homologue Q6AXR1
References, PMID: 17684057, 17562788
Next: step 7

Step 7. TBC1D20 stimulates GTPase activity of RAB1, resulting in hydrolysis of GTP
Inputs: RAB1:GTP:TBC1D20 [endoplasmic reticulum-Golgi intermediate compartment membrane]
Outputs: RAB1:GDP [cytosol] + TBC1D20 homologue Q6AXR1 [endoplasmic reticulum-Golgi intermediate compartment membrane]
Catalysed by: RAB1:GTP:TBC1D20 [endoplasmic reticulum-Golgi intermediate compartment membrane], GTPase activity (EC 3.6.5.-)
References, PMID: 17684057

Step 8. BET1:GOSR2:STX5 bind v-SNARES on tethered vesicle
Inputs: COPII cargo:receptors:v:SNAREs:GOLGA2:GORASP1:USO1 homodimer [endoplasmic reticulum-Golgi intermediate compartment membrane] + BET1:GOSR2:STX5:SCFD1 [endoplasmic reticulum-Golgi intermediate compartment membrane]
Outputs: COPII cargo:receptors [endoplasmic reticulum-Golgi intermediate compartment membrane] + GOLGA2:GORASP1 [endoplasmic reticulum-Golgi intermediate compartment membrane] + cis-SNARE [endoplasmic reticulum-Golgi intermediate compartment membrane] + USO1 homodimer [cytosol]
Where:
  BET1:GOSR2:STX5:SCFD1 = complex of STX5,17, SCFD1, BET1, GOSR2
  STX5,17 = any of STX5, STX17
  cis-SNARE = complex of BET1:GOSR2:STX5:SCFD1, ER-to-ERGIC v-SNARES
References, PMID: 16303754, 25406594, 9307973, 9094723, 23378591, 19164740, 9647643, 17038314, 8663406, 24119662, 10747087
Next: step 9

Step 9. NSF and SNAPs bind cis-SNARE complex
Inputs: NSF hexamer [cytosol] + cis-SNARE [endoplasmic reticulum-Golgi intermediate compartment membrane] + 3 SNAPs [cytosol]
Outputs: cis-SNARE:NSF hexamer:3xSNAP [endoplasmic reticulum-Golgi intermediate compartment membrane]
Where:
  NSF hexamer = complex of 6 NSF
  SNAPs = any of NAPA, NAPB, NAPG
  cis-SNARE:NSF hexamer:3xSNAP = complex of NSF hexamer, cis-SNARE, 3 SNAPs
References, PMID: 8620540, 19164740, 16912714, 8221884

Step 10. PP6 dephosphorylates SEC24
Inputs: p-SEC24 + H2O
Outputs: SEC24 + Pi
Compartment: cytosol
Catalysed by: PP6, protein serine/threonine phosphatase activity (active unit: PPP6C) (EC 3.1.3.16)
Where:
  PP6 = complex of ANKRD28, PPP6R3, PPP6C
References, PMID: 21532587, 23864707

Step 11. SAR1 Activation And Membrane Binding
Inputs: GTP [cytosol] + SAR1B:GDP [cytosol]
Outputs: GDP [cytosol] + SAR1B:GTP [endoplasmic reticulum membrane]
Catalysed by: PREB [endoplasmic reticulum membrane], guanyl-nucleotide exchange factor activity
Where:
  SAR1B:GDP = complex of GDP, SAR1B
References, PMID: 10982397, 10825291, 25202031
Next: step 12

Step 12. Inner coat assembly and cargo binding
Inputs: SEC23:SEC24 [cytosol] + SAR1B:GTP [endoplasmic reticulum membrane] + COPII cargo:receptors [endoplasmic reticulum membrane]
Outputs: COPII cargo receptors:SAR1B:GTP:SEC23:SEC24 [endoplasmic reticulum membrane]
References, PMID: 10982397, 10825291
Next: step 13, step 14

Step 13. Loss of SAR1B GTPase
Inputs: COPII cargo receptors:SAR1B:GTP:SEC23:SEC24 [endoplasmic reticulum membrane]
Outputs: SEC23:SEC24 [cytosol] + COPII cargo:receptors [endoplasmic reticulum membrane] + SAR1B:GDP [cytosol] + Pi [cytosol]
Catalysed by: COPII cargo receptors:SAR1B:GTP:SEC23:SEC24 [endoplasmic reticulum membrane], GTPase activity (EC 3.6.5.-)
References, PMID: 10982397, 17316621, 10825291
Next: step 11

Step 14. SEC16 complex binds SAR1B:GTP:SEC23:SEC24
Inputs: COPII cargo receptors:SAR1B:GTP:SEC23:SEC24 [endoplasmic reticulum membrane] + TFG hexamer [cytosol] + SEC16A:SEC16B [cytosol]
Outputs: COPII cargo:receptors:SAR1B:GTP:SEC23:SEC24:SEC16A:SEC16B:TFG hexamer [endoplasmic reticulum membrane]
References, PMID: 22675024, 25619252, 12235121, 21478858, 25586378, 17005010, 22157747, 23479643, 17192411, 19638414

Members (66): Ankrd28, Areg, Bet1, Cd59b, Cnih1, Cnih2, Cnih3, Col7a1, Csnk1d, Ctsc, Ctsz, F8, Folr1, Golga2, Gorasp1, Gosr2, Gria1, Lman1, Lman1l, Lman2, Lman2l, M0R3S2, Mcfd2, Napa, Napb, Napg, Nsf, Ppp6c, Ppp6r3, Preb, Q6AXR1, Rab1a, Rab1b, Sar1b, Scfd1, Sec13, Sec16a, Sec16b, Sec22a, Sec23a, Sec23ip, Sec24a, Sec24b, Sec24c, Sec24d, Sec31a, Sec31b, Serpina1, Stx17, Stx5, Tfg, Tgfa, Tmed10, Tmed2, Trappc1, Trappc10, Trappc2, Trappc2l, Trappc3, Trappc4, Trappc5, Trappc6a, Trappc6b, Trappc9, Uso1, Ykt6